# Protein modification > phosphorylation > TKL protein kinase superfamily > protein kinase (MAP3K-RAF)

Organism: Oryza brachyantha
Source: MapMan bin assignment (PLAZA 5.0)

Genes assigned to this bin (48):
LOC102701456, LOC102701732, LOC102703349, LOC102704229, LOC102705015, LOC102706910, LOC102706911, LOC102708243, LOC102708284, LOC102708497, LOC102708922, LOC102709896, LOC102710264, LOC102711156, LOC102712766, LOC102713173, LOC102714558, LOC102714772, LOC102714783, LOC102715554, LOC102716348, LOC102716571, LOC102716583, LOC102717253, LOC102718006,
LOC102718371, LOC102719578, LOC102720260, LOC102720768, OB0054G10060, OB01G33480, OB01G48860, OB02G18030, OB02G26610, OB04G31810, OB05G17770, OB06G17930, OB06G29820, OB06G30360, OB07G17310, OB07G20120, OB07G28830, OB08G10310, OB09G18410, OB11G27090, OB12G13770, OB12G20390, OB12G22750

Identifier: 18.4.1.30
Parent bin: Protein modification > phosphorylation > TKL protein kinase superfamily
